Ubiquinone biosynthesis in archaeon bin1429

Genome GCA_020343435.1 (Other_Archaea); 1 of 9 orthologous groups present.

- UbiG, 2-polyprenyl-6-hydroxyphenol methylase (COG2227; EC 2.1.1.222): JSW08_01040 (UCD21117.1, 225 aa), JSW08_02165 (UCD20562.1, 222 aa), JSW08_02185 (UCD20566.1, 215 aa), JSW08_02240 (UCD20575.1, 209 aa), JSW08_03735 (UCD20854.1, 234 aa)
  a 3-(all-trans-polyprenyl)benzene-1,2-diol + S-adenosyl-L-methionine = a 2-methoxy-6-(all-trans-polyprenyl)phenol + S-adenosyl-L-homocysteine + H(+)
Not found in this genome: UbiC (COG3161), UbiA (COG0382), UbiD (COG0043), UbiX (COG0163), UbiH (COG0654), AarF (COG0661), COQ7 (COG2941), COQ4 (COG5031)
